Ligand: ptprf
Organism: Xenopus tropicalis

Receptors in cell-cell communication lists:
- lrrc4b: listed by ConnectomeDB2025; inferred from the human pair; PMID 20139422, 23345436